XMP biosynthesis via de novo pathway in Rhodotorula diobovata

Class: Purine metabolism. Proteins placed by automatic annotation (unreviewed entries).

Sub-pathway: XMP from IMP
Step 1 of 1: IMP dehydrogenase (EC 1.1.1.205). Genes: DMC30DRAFT_406823 (A0A5C5FL99)
  IMP + NAD(+) + H2O = XMP + NADH + H(+) [RHEA:11708]
